Mannose type O-glycan biosynthesis - Gadus morhua (Atlantic cod)
KEGG pathway gmh00515
Organism: Gadus morhua (Atlantic cod) (Eukaryotes > Animals > Fishes > other Teleostei)
The steps and any description are KEGG's general ones. This genome's genes are matched to them by orthology.
Class: Metabolism > Glycan biosynthesis and metabolism

O-glycan biosynthesis, mannose type (core M3) (module M00872, complete in this genome):
1. Dolichyl phosphate D-mannose + [Protein]-L-serine => (Man)1 (Ser/Thr)1. Dolichyl phosphate D-mannose + [Protein]-L-serine <=> Dolichyl phosphate + G13027 (R07620, EC 2.4.1.109). Catalysed by dolichyl-phosphate-mannose-protein mannosyltransferase: pomt2 (115544280), pomt1 (115545406).
2. (Man)1 (Ser/Thr)1 => (GlcNAc)1 (Man)1 (Ser/Thr)1. UDP-N-acetyl-D-glucosamine + G13027 <=> UDP + G13087 (R11407, EC 2.4.1.312). Catalysed by protein O-mannose beta-1,4-N-acetylglucosaminyltransferase: pomgnt2 (115553394).
3. (GlcNAc)1 (Man)1 (Ser/Thr)1 => O-mannose core M3. G13087 + UDP-N-acetyl-D-galactosamine <=> O-mannose core M3 + UDP (R12292, EC 2.4.1.313). Catalysed by beta-1,3-N-acetylgalactosaminyltransferase 2: b3galnt2 (115560264).
4. O-mannose core M3 => Phospho-core M3. O-mannose core M3 + ATP <=> Phospho-core M3 + ADP (R12293, EC 2.7.1.183). Catalysed by glycoprotein-mannosyl O6-kinase: pomk (115552277).
5. New starting compound: CTP + D-Ribitol 5-phosphate => CDP-ribitol. CTP + D-Ribitol 5-phosphate <=> Diphosphate + CDP-ribitol (R02921, EC 2.7.7.40). Catalysed by D-ribitol-5-phosphate cytidylyltransferase: crppa (115554249).
6. CDP-ribitol + Phospho-core M3 => (GalNAc)1 (GlcNAc)1 (Man)1 (Rib-ol)1 (P)2 (Ser/Thr)1. Phospho-core M3 + CDP-ribitol <=> G13093 + CMP (R12294, EC 2.7.8.-). Catalysed by fukutin: fktn (115531894).
7. (GalNAc)1 (GlcNAc)1 (Man)1 (Rib-ol)1 (P)2 (Ser/Thr)1 => (GalNAc)1 (GlcNAc)1 (Man)1 (Rib-ol)2 (P)3 (Ser/Thr)1. G13093 + CDP-ribitol <=> G13094 + CMP (R12295, EC 2.7.8.-). Catalysed by fukutin-related protein: fkrp (115528948).
8. (GalNAc)1 (GlcNAc)1 (Man)1 (Rib-ol)2 (P)3 (Ser/Thr)1 => (GalNAc)1 (GlcNAc)1 (Man)1 (Rib-ol)2 (Xyl)1 (P)3 (Ser/Thr)1. UDP-D-xylose + G13094 <=> UDP + G13095 (R12244, EC 2.4.2.61). Catalysed by alpha-dystroglycan beta1,4-xylosyltransferase: rxylt1 (115551398).
9. (GalNAc)1 (GlcNAc)1 (Man)1 (Rib-ol)2 (Xyl)1 (P)3 (Ser/Thr)1 => (GalNAc)1 (GlcA)1 (GlcNAc)1 (Man)1 (Rib-ol)2 (Xyl)1 (P)3 (Ser/Thr)1. G13095 + UDP-D-glucuronate <=> G13096 + UDP (R12296, EC 2.4.1.-). Catalysed by beta-1,4-glucuronyltransferase 1: b4gat1 (115529792).
10. (GalNAc)1 (GlcA)1 (GlcNAc)1 (Man)1 (Rib-ol)2 (Xyl)1 (P)3 (Ser/Thr)1 => (GalNAc)1 (GlcA)1 (GlcNAc)1 (Man)1 (Rib-ol)2 (Xyl)2 (P)3 (Ser/Thr)1. G13096 + UDP-D-xylose <=> G13097 + UDP (R12297, EC 2.4.2.-). Catalysed by glycosyltransferase-like protein LARGE: large2 (115559270).
11. (GalNAc)1 (GlcA)1 (GlcNAc)1 (Man)1 (Rib-ol)2 (Xyl)2 (P)3 (Ser/Thr)1 => (GalNAc)1 (GlcA)2 (GlcNAc)1 (Man)1 (Rib-ol)2 (Xyl)2 (P)3 (Ser/Thr)1. G13097 + UDP-D-glucuronate <=> G13098 + UDP (R12298, EC 2.4.1.-). Catalysed by glycosyltransferase-like protein LARGE: large2.

Further reactions:
  (Man)1 (Ser/Thr)1 => (GlcNAc)1 (Man)1 (Ser/Thr)1. UDP-N-acetyl-D-glucosamine + G13027 <=> UDP + G13026 (R07619, EC 2.4.1.-). Catalysed by beta-1,2-N-acetylglucosaminyltransferase: pomgnt1 (115555450).
  (GlcNAc)1 (Man)1 (Ser/Thr)1 => (GlcNAc)2 (Man)1 (Ser/Thr)1. UDP-N-acetyl-D-glucosamine + G13026 <=> UDP + G13028 (R07621, EC 2.4.1.-). Catalysed by mannosyl alpha-1,6-glycoprotein beta-1,6-N-acetyl-glucosaminyltransferase, isozyme B: mgat5b (115540985), 115557070.

Other genes on the map:
  b3gat1b (115547014): galactosylgalactosylxylosylprotein 3-beta-glucuronosyltransferase 1 [K00735; EC 2.4.1.135]
  b3gat1a (115561350): galactosylgalactosylxylosylprotein 3-beta-glucuronosyltransferase 1 [K00735; EC 2.4.1.135]
  st3gal3b (115548992): N-acetyllactosaminide alpha-2,3-sialyltransferase (sialyltransferase 6) [K00781; EC 2.4.3.6]
  115542151: alpha-(1,3)-fucosyltransferase 9-like [K03663; EC 2.4.1.152]
  115537512: beta-1,4-galactosyltransferase 2-like [K07966; EC 2.4.1.22, 2.4.1.90, 2.4.1.38, 2.4.1.-]
  b4galt1l (115552088): (RefSeq) beta-1,4-galactosyltransferase 1 [K07966; EC 2.4.1.22, 2.4.1.90, 2.4.1.38, 2.4.1.-]
  b4galt2 (115548359): beta-1,4-galactosyltransferase 2 [K07967; EC 2.4.1.22, 2.4.1.90, 2.4.1.38, 2.4.1.-]
  b4galt3 (115550527): beta-1,4-galactosyltransferase 3 [K07968; EC 2.4.1.90, 2.4.1.38, 2.4.1.-]
  si:dkey-199f5.8 (115554105): beta-1,4-galactosyltransferase 3 [K07968; EC 2.4.1.90, 2.4.1.38, 2.4.1.-]
  b3gat2 (115560220): galactosylgalactosylxylosylprotein 3-beta-glucuronosyltransferase 2 [K10157; EC 2.4.1.135]

Modules complete in this genome:
  O-glycan biosynthesis, mannose type (core M3) (M00872)
